Methionine biosynthesis in Paenacidovorax monticola KACC 19171

Genome GCF_014489595.1 (Betaproteobacteria); 8 of 10 orthologous groups present.

- ThrA, Homoserine dehydrogenase (COG0460; EC 1.1.1.3): H9L24_RS09325 (WP_187737905.1, 444 aa)
  (1) L-homoserine + NAD(+) = L-aspartate 4-semialdehyde + NADH + H(+). (2) L-homoserine + NADP(+) = L-aspartate 4-semialdehyde + NADPH + H(+)
- MetC, Cystathionine gamma-synthase (COG0626; EC 2.5.1.48): H9L24_RS02580 (WP_187736864.1, 404 aa), H9L24_RS05560 (WP_187737318.1, 410 aa), H9L24_RS08165 (WP_187737717.1, 424 aa)
  O-succinyl-L-homoserine + L-cysteine = L,L-cystathionine + succinate + H(+)
- MET2, Homoserine O-acetyltransferase (COG2021; EC 2.3.1.31): H9L24_RS15920 (WP_187735477.1, 375 aa)
  L-homoserine + acetyl-CoA = O-acetyl-L-homoserine + CoA
- MET17, O-acetylhomoserine sulfhydrylase (COG2873; EC 2.5.1.49): H9L24_RS02755 (WP_187736885.1, 427 aa), H9L24_RS07615 (WP_187737639.1, 433 aa), H9L24_RS18530 (WP_187735879.1, 440 aa)
  O-acetyl-L-homoserine + methanethiol = L-methionine + acetate + H(+)
- MetE, Methionine synthase II (cobalamin-independent) (COG0620; EC 2.1.1.14): H9L24_RS04160 (WP_187737101.1, 789 aa)
  5-methyltetrahydropteroyltri-L-glutamate + L-homocysteine = tetrahydropteroyltri-L-glutamate + L-methionine
- MetH1, Methionine synthase I (cobalamin-dependent), methyltransferase domain (COG0646; EC 2.1.1.13): H9L24_RS14995 (WP_187735329.1, 354 aa)
  (6S)-5-methyl-5,6,7,8-tetrahydrofolate + L-homocysteine = (6S)-5,6,7,8-tetrahydrofolate + L-methionine
- MetH2, Methionine synthase I, cobalamin-binding domain (COG1410; EC 2.1.1.13): H9L24_RS14820 (WP_187735303.1, 912 aa)
  (6S)-5-methyl-5,6,7,8-tetrahydrofolate + L-homocysteine = (6S)-5,6,7,8-tetrahydrofolate + L-methionine
- MetK, S-adenosylmethionine synthetase (COG0192; EC 2.5.1.6): H9L24_RS19410 (WP_187736005.1, 393 aa)
  L-methionine + ATP + H2O = S-adenosyl-L-methionine + phosphate + diphosphate
Not found in this genome: MetA (COG1897), MetK2 (COG1812)
